Dpt
Organism: Rattus norvegicus (translated from human by orthology)
Evidence: text mining, prediction, high-throughput screens or automatic expansion of pathway diagrams; not curated as such by hand
Identifier: A0A096MJF1

Text-mined or predicted regulation:
- A6KC47 induces transcription of Dpt [ExTRI, GEREDB; PMID 17547532]
- Transcription factors without a cited paper, each regulates transcription of Dpt: A0A8I5ZMQ8, Egr1, Epas1, Foxa1, Gata3, Hnf4a, Runx1 [PAZAR, DoRothEA confidence D]; Tfap2c [HOCOMOCO, PAZAR, DoRothEA confidence C]